A KEGG organism pathway
Organism: Pseudomonas azerbaijanorientalis (Prokaryotes > Bacteria > other Gammaproteobacteria > Pseudomonas)
Derived from the reference map by orthology, which does not show that the pathway is active here.

## Reactions
UDP-glucose <=> UDP-glucuronate. UDP-glucose + H2O + 2 NAD+ <=> UDP-glucuronate + 2 NADH + 2 H+ (R00286, EC 1.1.1.22). Catalysed by UDPglucose 6-dehydrogenase: KSS91_15565, KSS91_17700.
D-Glucose 1-phosphate => UDP-glucose. UTP + D-Glucose 1-phosphate <=> Diphosphate + UDP-glucose (R00289, EC 2.7.7.9). Catalysed by UTP--glucose-1-phosphate uridylyltransferase: galU (KSS91_09390), galU (KSS91_13265).
2,5-Dioxopentanoate => 2-Oxoglutarate. 2,5-Dioxopentanoate + NADP+ + H2O <=> 2-Oxoglutarate + NADPH + H+ (R00264, EC 1.2.1.26). Catalysed by 2,5-dioxopentanoate dehydrogenase: KSS91_13905, KSS91_15990, KSS91_17575, KSS91_21515.
2,5-Dioxopentanoate => 2-Oxoglutarate. 2,5-Dioxopentanoate + NAD+ + H2O <=> 2-Oxoglutarate + NADH + H+ (R11768, EC 1.2.1.-). Catalysed by alpha-ketoglutaric semialdehyde dehydrogenase: KSS91_04610, KSS91_17285.
D-Ribulose 5-phosphate <=> D-Xylulose 5-phosphate (R01529, EC 5.1.3.1). Catalysed by ribulose-phosphate 3-epimerase: rpe (KSS91_26175).
D-Ribulose 1-phosphate <=> Glycerone phosphate + Glycolaldehyde (R12696, EC 4.1.2.17). Catalysed by L-fuculose-phosphate aldolase: KSS91_07085.

This pathway is Pentose and glucuronate interconversions - Pseudomonas azerbaijanorientalis.
KEGG pathway paze00040
Class: Metabolism > Carbohydrate metabolism
